Glutathione metabolism in Nitrosomonas sp. Is79A3
Subsystem of KBase model GCF_000219585.1, a genome-scale metabolic model of Nitrosomonas sp. Is79A3. It holds 4 reactions and 5 genes.
The model file names no subsystems; reactions are grouped by the subsystem or pathway that their identifiers have in BiGG, VMH, KEGG or MetaCyc, so a group may be only a fragment of its pathway.

1. L-cysteinylglycine dipeptidase (rxn00650_c0), EC 3.4.11.1, 3.4.11.2, 3.4.11.23
   H2O + Cys-Gly <=> Glycine + L-Cysteine  (cytosol)
   Genes: NIT79A3_RS08415 or NIT79A3_RS10035 or NIT79A3_RS14600 or NIT79A3_RS14600
   KEGG R00899

2. gamma-L-Glutamyl-L-cysteine:glycine ligase (ADP-forming) (rxn00351_c0), EC 6.3.2.3
   ATP + Glycine + gamma-Glutamylcysteine => ADP + Phosphate + GSH + H+  (cytosol)
   Genes: NIT79A3_RS11530
   KEGG R00497

3. Glutathione:hydrogen-peroxide oxidoreductase (rxn00205_c0), EC 1.11.1.9
   H2O2 + 2 GSH => 2 H2O + Oxidized glutathione  (cytosol)
   Genes: NIT79A3_RS08255
   KEGG R00274

4. glutathione gamma-glutamylaminopeptidase (rxn00350_c0), EC 2.3.2.2, 3.4.19.13
   L-Glutamate + Cys-Gly => H2O + GSH  (cytosol)
   KEGG R00494

Genes: NIT79A3_RS11530, NIT79A3_RS08415, NIT79A3_RS10035, NIT79A3_RS14600, NIT79A3_RS08255